L-leucine biosynthesis in Acidiplasma cupricumulans

Class: Amino-acid biosynthesis. Proteins placed by automatic annotation (unreviewed entries).

Sub-pathway: L-leucine from 3-methyl-2-oxobutanoate
Step 2 of 4: 3-isopropylmalate dehydratase (EC 4.2.1.33). Genes: leuD (AOG55_08780, A0A0N8VKW8), leuC (AOG55_08775, A0A0Q1B4K4)
  (2R,3S)-3-isopropylmalate = (2S)-2-isopropylmalate [RHEA:32287]
